MapMan bin: Protein biosynthesis > mRNA quality control > Exon Junction complex (EJC) > peripheral components > component PININ
Species: Dioscorea dumetorum
Database: MapMan bin assignment (PLAZA 5.0)
Identifier: 17.3.1.2.5
Parent bin: Protein biosynthesis > mRNA quality control > Exon Junction complex (EJC) > peripheral components

Genes assigned to this bin (2):
- DDU550G0531
- DDU559G0039
